Ectoine biosynthesis in Vibrio mytili

Class: Amine and polyamine biosynthesis. Proteins placed by automatic annotation (unreviewed entries).

Sub-pathway: L-ectoine from L-aspartate 4-semialdehyde
Step 1 of 3: diaminobutyrate--2-oxoglutarate transaminase (EC 2.6.1.76). Genes: SU60_19885 (A0A0C3E4M0)
  L-2,4-diaminobutanoate + 2-oxoglutarate = L-aspartate 4-semialdehyde + L-glutamate [RHEA:11160]
Step 2 of 3: diaminobutyrate acetyltransferase (EC 2.3.1.178). Genes: ectA (SU60_19890, A0A0C3DD77)
  L-2,4-diaminobutanoate + acetyl-CoA = (2S)-4-acetamido-2-aminobutanoate + CoA + H(+) [RHEA:16901]
Step 3 of 3: ectoine synthase (EC 4.2.1.108). Genes: ectC (SU60_19880, A0A0C3I4N9)
  (2S)-4-acetamido-2-aminobutanoate = L-ectoine + H2O [RHEA:17281]
